Organism: Fusarium poae. Proteins placed by automatic annotation (unreviewed entries).

Sub-pathway: L-alanine and anthranilate from L-kynurenine
Step 1 of 1: kynureninase (EC 3.7.1.3). Genes: BNA5 (FPOA_06754, A0A1B8AII9), BNA5 (FPOA_05998, A0A1B8AYE5)
  L-kynurenine + H2O = anthranilate + L-alanine + H(+) [RHEA:16813]
  3-hydroxy-L-kynurenine + H2O = 3-hydroxyanthranilate + L-alanine + H(+) [RHEA:25143]

Pathway: L-kynurenine degradation (amino-acid degradation) in Fusarium poae.
